AMP biosynthesis via de novo pathway in Edaphosphingomonas haloaromaticamans

Class: Purine metabolism. Proteins placed by automatic annotation (unreviewed entries).

Sub-pathway: AMP from IMP
Step 1 of 2: adenylosuccinate synthase (EC 6.3.4.4). Genes: purA (BHE75_01773, A0A1S1HC77)
  IMP + L-aspartate + GTP = N(6)-(1,2-dicarboxyethyl)-AMP + GDP + phosphate + 2 H(+) [RHEA:15753]
Step 2 of 2: adenylosuccinate lyase (EC 4.3.2.2). Genes: purB (BHE75_02363, A0A1S1HDT6)
  N(6)-(1,2-dicarboxyethyl)-AMP = fumarate + AMP [RHEA:16853]
  (2S)-2-[5-amino-1-(5-phospho-beta-D-ribosyl)imidazole-4-carboxamido]succinate = 5-amino-1-(5-phospho-beta-D-ribosyl)imidazole-4-carboxamide + fumarate [RHEA:23920]
